Organism: Lactuca sativa
Source: MapMan bin assignment (PLAZA 5.0)

Genes assigned to this bin (4):
Lsat_1_v5_gn_1_29220, Lsat_1_v5_gn_4_3221, Lsat_1_v5_gn_4_76961, Lsat_1_v5_gn_5_13621

MapMan bin: Protein biosynthesis > ribosome biogenesis > large ribosomal subunit (LSU) > LSU proteome > component RPL17
Identifier: 17.1.2.1.17
Parent bin: Protein biosynthesis > ribosome biogenesis > large ribosomal subunit (LSU) > LSU proteome
